Organism: Pelecanus crispus. Proteins placed by automatic annotation (unreviewed entries).

Sub-pathway: 5-phospho-alpha-D-ribose 1-diphosphate from D-ribose 5-phosphate (route I)
Step 1 of 1: ribose-phosphate diphosphokinase (EC 2.7.6.1). Genes: N334_11183 (A0A091SM59)
  D-ribose 5-phosphate + ATP = 5-phospho-alpha-D-ribose 1-diphosphate + AMP + H(+) [RHEA:15609]

Pathway: 5-phospho-alpha-D-ribose 1-diphosphate biosynthesis (metabolic intermediate biosynthesis) in Pelecanus crispus.
